EMBL GEMs Diaphorobacter polyhydroxybutyrativorans SL 205: Energy Metabolism
Organism: Diaphorobacter polyhydroxybutyrativorans SL 205
6 reactions and 2 genes.
The model file names no subsystems; reactions are grouped by the subsystem or pathway that their identifiers have in BiGG, VMH, KEGG or MetaCyc, so a group may be only a fragment of its pathway.

1. Quinon:iron(III) oxidoreductase
   2 Fe3+ [extracellular space] + Ubiquinol [cytosol] -> 2 Fe2+ [extracellular space] + 2 H+ [extracellular space] + Ubiquinone [cytosol]

2. Ferredoxin NADPH linked hydrogenase
   2 H2 + NADP+ + Ferredoxin (oxidized form 4:2) <-> 3 H+ + NADPH + Ferredoxin (reduced form 4:2)  (cytosol)

3. NADH dehydrogenase
   3 H+ [cytosol] + NADH [cytosol] + Ubiquinone [cytosol] -> NAD+ [cytosol] + 2 H+ [extracellular space] + Ubiquinol [cytosol]
   Genes: BA022_RS18735

4. Cytochrome-c oxidase (2 protons translocated) periplasm, EC 1.9.3.1
   4 H+ [cytosol] + 0.5 O2 [cytosol] + 2 Ferrocytochrome C [cytosol] -> H2O [cytosol] + 2 H+ [periplasm] + 2 Ferricytochrome c [cytosol]

5. Cytochrome b Cytochrome c electron transfer
   Ferrocytochrome c C42H53FeN8O6S2 + Ferricytochrome c <-> Ferricytochrome b + Ferrocytochrome C  (cytosol)
   Genes: BA022_RS14285

6. Cytochrome b Menaquinone oxidoreductase
   Menaquinol 8 [cytosol] + 2 Ferricytochrome b [cytosol] -> Menaquinone 8 [cytosol] + 2 H+ [periplasm] + 2 Ferrocytochrome c C42H53FeN8O6S2 [cytosol]

Genes: BA022_RS14285, BA022_RS18735